Organism: Marmota marmota marmota. Proteins placed by automatic annotation (unreviewed entries).

Member: cholesterol 7alpha-monooxygenase (EC 1.14.14.23). Genes: CYP7A1 (A0A8C5YPS3)
  cholesterol + reduced [NADPH--hemoprotein reductase] + O2 = 7alpha-hydroxycholesterol + oxidized [NADPH--hemoprotein reductase] + H2O + H(+) [RHEA:21812]

Pathway: bile acid biosynthesis (lipid metabolism) in Marmota marmota marmota.
